Transport, Outer Membrane Porin in Oceanobacillus senegalensis Marseille P3587
Subsystem of EMBL GEMs Oceanobacillus senegalensis Marseille P3587, a genome-scale metabolic model of Oceanobacillus senegalensis Marseille P3587. It holds 39 reactions.
The model file names no subsystems; reactions are grouped by the subsystem or pathway that their identifiers have in BiGG, VMH, KEGG or MetaCyc, so a group may be only a fragment of its pathway.

1. LalaDgluMdap (tripeptide) transport via diffusion (extracellular to periplasm) (3PEPTtex)
   L-alanine-D-glutamate-meso-2,6-diaminoheptanedioate [extracellular space] ⇌ L-alanine-D-glutamate-meso-2,6-diaminoheptanedioate [periplasm]

2. LalaDgluMdapDala (pentapeptide) transport via diffusion (extracellular to periplasm) (4PEPTtex)
   L-alanine-D-glutamate-meso-2,6-diaminoheptanedioate-D-alanine [extracellular space] ⇌ L-alanine-D-glutamate-meso-2,6-diaminoheptanedioate-D-alanine [periplasm]

3. Agmatine transport via diffusion (extracellular to periplasm) (AGMtex)
   Agmatine [extracellular space] ⇌ Agmatine [periplasm]

4. D-alanyl-D-alanine (DalaDala) transport via diffusion (extracellular to periplasm) (ALAALAtex)
   D-Alanyl-D-alanine [extracellular space] ⇌ D-Alanyl-D-alanine [periplasm]

5. GlcNAc-anhMurNAc transport via diffusion (extracellular to periplasm) (ANHGMtex)
   N-Acetyl-D-glucosamine(anhydrous)N-Acetylmuramic acid [extracellular space] ⇌ N-Acetyl-D-glucosamine(anhydrous)N-Acetylmuramic acid [periplasm]

6. L-arabinose transport via diffusion (extracellular to periplasm) (ARBtex)
   L-Arabinose [extracellular space] ⇌ L-Arabinose [periplasm]

7. L-aspartate transport via diffusion (extracellular to periplasm) (ASPtex)
   L-Aspartate [extracellular space] ⇌ L-Aspartate [periplasm]

8. Calcium (Ca+2) transport via diffusion (extracellular to periplasm) (CA2tex), EC 3.6.3.8
   Calcium [extracellular space] ⇌ Calcium [periplasm]

9. Cadmium (Cd+2) transport via diffusion (extracellular to periplasm) (CD2tex)
   Cadmium [extracellular space] ⇌ Cadmium [periplasm]

10. L-Cysteinylglycine transport via diffusion (extracellular to periplasm) (CGLYtex)
   Cys-Gly [extracellular space] ⇌ Cys-Gly [periplasm]

11. Choline transport via diffusion (extracellular to periplasm) (CHLtex)
   Choline [extracellular space] ⇌ Choline [periplasm]

12. L-carnitine transport via diffusion (extracellular to periplasm) (CRNtex)
   L-Carnitine [extracellular space] ⇌ L-Carnitine [periplasm]

13. Copper (Cu+2) transport via diffusion (extracellular to periplasm) (CU2tex)
   Cu2+ [extracellular space] ⇌ Cu2+ [periplasm]

14. L-cysteine transport via diffusion (extracellular to periplasm) (CYStex)
   L-Cysteine [extracellular space] ⇌ L-Cysteine [periplasm]

15. D-Alanine transport via diffusion (extracellular to periplasm) (DALAtex)
   D-Alanine [extracellular space] ⇌ D-Alanine [periplasm]

16. D-arabinose transport via diffusion (extracellular to periplasm) (DARBtex)
   D Arabinose [extracellular space] ⇌ D Arabinose [periplasm]

17. Decanoate transport via diffusion (extracellular to periplasm) (DCAtex)
   Decanoate (n-C10:0) [extracellular space] ⇌ Decanoate (n-C10:0) [periplasm]

18. Fumarate transport via diffusion (extracellular to periplasm) (FUMtex)
   Fumarate [extracellular space] ⇌ Fumarate [periplasm]

19. Glycine betaine transport via diffusion (extracellular to periplasm) (GLYBtex)
   Glycine betaine [extracellular space] ⇌ Glycine betaine [periplasm]

20. H2O transport via diffusion (extracellular to periplasm) (H2Otex)
   H2O [extracellular space] ⇌ H2O [periplasm]
   Genes: none (spontaneous)

21. Mercury (Hg+2) transport via diffusion (extracellular to periplasm) (HG2tex)
   Hg2+ [extracellular space] ⇌ Hg2+ [periplasm]

22. Hexanoate transport via diffusion (extracellular to periplasm) (HXAtex)
   Hexanoate (n-C6:0) [extracellular space] ⇌ Hexanoate (n-C6:0) [periplasm]

23. Inositol transport via diffusion (extracellular to periplasm) (INSTtex)
   Myo-Inositol [extracellular space] ⇌ Myo-Inositol [periplasm]

24. L-lysine transport via diffusion (extracellular to periplasm) (LYStex)
   L-Lysine [extracellular space] ⇌ L-Lysine [periplasm]

25. D-Malate transport via diffusion (extracellular to periplasm) (MALDtex)
   D-Malate [extracellular space] ⇌ D-Malate [periplasm]

26. 2-O-alpha-mannosyl-D-glycerate transport via diffusion (extracellular to periplasm) (MANGLYCtex)
   2(alpha-D-Mannosyl)-D-glycerate [extracellular space] ⇌ 2(alpha-D-Mannosyl)-D-glycerate [periplasm]

27. Melibiose transport via diffusion (extracellular to periplasm) (MELIBtex)
   Melibiose [extracellular space] ⇌ Melibiose [periplasm]

28. Magnesium (Mg+2) transport via diffusion (extracellular to periplasm) (MG2tex)
   Magnesium [extracellular space] ⇌ Magnesium [periplasm]

29. Ammonia transport via diffusion (extracellular to periplasm) (NH4tex)
   Ammonium [extracellular space] ⇌ Ammonium [periplasm]
   Genes: none (spontaneous)

30. Octanoate transport via diffusion (extracellular to periplasm) (OCTAtex)
   Octanoate (n-C8:0) [extracellular space] ⇌ Octanoate (n-C8:0) [periplasm]

31. Pantothenate transport via diffusion (extracellular to periplasm) (PNTOtex)
   (R)-Pantothenate [extracellular space] ⇌ (R)-Pantothenate [periplasm]

32. Propionate transport via diffusion (PPAtex)
   Propionate (n-C3:0) [extracellular space] ⇌ Propionate (n-C3:0) [periplasm]

33. Putrescine transport via diffusion (extracellular to periplasm) (PTRCtex)
   Putrescine [extracellular space] ⇌ Putrescine [periplasm]

34. L-serine transport via diffusion (extracellular to periplasm) (SERtex)
   L-Serine [extracellular space] ⇌ L-Serine [periplasm]

35. Sucrose transport transport via diffusion (extracellular to periplasm) (SUCRtex)
   Sucrose [extracellular space] ⇌ Sucrose [periplasm]

36. Sucrose transport via permease (SUCtpp)
   Sucrose [periplasm] → Sucrose [cytosol]

37. Tartrate transport via diffusion (extracellular to periplasm) (TARTRtex)
   L-tartrate [extracellular space] ⇌ L-tartrate [periplasm]

38. L-threonine transport via diffusion (extracellular to periplasm) (THRtex)
   L-Threonine [extracellular space] ⇌ L-Threonine [periplasm]

39. Uracil transport via diffusion (extracellular to periplasm) (URAtex)
   Uracil [extracellular space] ⇌ Uracil [periplasm]